A KEGG organism pathway
Organism: Lucilia cuprina (Australian sheep blowfly) (Eukaryotes > Animals > Insects > Diptera)
Projected from a reference pathway through KEGG orthologs, so not all of it need apply to this organism.
Only part of this genome's gene assignments is listed here.

[Reaction sequence 1]
1. Palmitoyl-CoA => 3-Dehydrosphinganine. Palmitoyl-CoA + L-Serine <=> 3-Dehydrosphinganine + CoA + CO2 (R01281, EC 2.3.1.50). Catalysed by serine palmitoyltransferase: Spt-I (111682380), lace (111690733).
2. 3-Dehydrosphinganine => Sphinganine. Sphinganine + NADP+ <=> 3-Dehydrosphinganine + NADPH + H+ (R02978, EC 1.1.1.102). Catalysed by 3-dehydrosphinganine reductase: Kdsr (111680449).
3. Sphinganine => Dihydroceramide. Acyl-CoA + Sphinganine <=> CoA + Dihydroceramide (R06517, EC 2.3.1.291). Catalysed by sphingoid base N-palmitoyltransferase: 111685485.
4. Dihydroceramide => N-Acylsphingosine. Dihydroceramide + 2 Ferrocytochrome b5 + Oxygen + 2 H+ <=> N-Acylsphingosine + 2 Ferricytochrome b5 + 2 H2O (R06519, EC 1.14.19.17). Catalysed by sphingolipid 4-desaturase/C4-monooxygenase: ifc (111679645).
5. N-Acylsphingosine => Sphingosine. N-Acylsphingosine + H2O <=> Fatty acid + Sphingosine (R01494, EC 3.5.1.23). Catalysed by alkaline ceramidase: bwa (111681020); neutral ceramidase: CDase (111675553).

[Reaction sequence 2]
1. Sphingosine => Sphingosine 1-phosphate. Sphingosine + ATP <=> Sphingosine 1-phosphate + ADP (R01926, EC 2.7.1.91). Catalysed by sphingosine kinase: Sk1 (111678615), Sk2 (111684621).
2. Sphingosine 1-phosphate => Ethanolamine phosphate. Sphingosine 1-phosphate <=> Ethanolamine phosphate + Hexadecenal (R06516, EC 4.1.2.27). Catalysed by sphinganine-1-phosphate aldolase: Sply (111684399).

[Further reactions]
N-Acylsphingosine => Glucosylceramide. UDP-glucose + N-Acylsphingosine <=> UDP + Glucosylceramide (R01497, EC 2.4.1.80). Catalysed by ceramide glucosyltransferase: GlcT (111682984).
Dihydroceramide => Sphinganine. Dihydroceramide + H2O <=> Fatty acid + Sphinganine (R06518, EC 3.5.1.23). Catalysed by neutral ceramidase: CDase.
Sphinganine => Sphinganine 1-phosphate. ATP + Sphinganine <=> ADP + Sphinganine 1-phosphate (R02976, EC 2.7.1.91). Catalysed by sphingosine kinase: Sk1, Sk2.
Sphinganine 1-phosphate => Ethanolamine phosphate. Sphinganine 1-phosphate <=> Ethanolamine phosphate + Hexadecanal (R02464, EC 4.1.2.27). Catalysed by sphinganine-1-phosphate aldolase: Sply.
Sphinganine 1-phosphate => Sphinganine. Sphinganine 1-phosphate + H2O <=> Sphinganine + Orthophosphate (R06520, EC 3.1.3.4). Catalysed by phospholipid phosphatase: 111674576, 111674582, 111685999, 111686000, 111686002, 111686003, 111686004, 111686005.
Phytoceramide => Phytosphingosine. Phytoceramide + H2O <=> Fatty acid + Phytosphingosine (R06528, EC 3.5.1.23). Catalysed by neutral ceramidase: CDase.
N-Acylsphingosine => Ceramide 1-phosphate. ATP + N-Acylsphingosine <=> ADP + Ceramide 1-phosphate (R01495, EC 2.7.1.138). Catalysed by ceramide kinase: 111677899.
Ceramide 1-phosphate => N-Acylsphingosine. Ceramide 1-phosphate + H2O <=> N-Acylsphingosine + Orthophosphate (R06522, EC 3.1.3.4). Catalysed by phospholipid phosphatase: 111674576, 111674582, 111685999, 111686000, 111686002, 111686003, 111686004, 111686005.
N-Acylsphingosine => Ceramide phosphoethanolamine. CDP-ethanolamine + N-Acylsphingosine <=> CMP + Ceramide phosphoethanolamine (R01503, EC 2.7.8.48). Catalysed by ceramide phosphoethanolamine synthase: Cpes (111677038).
Sphingomyelin => N-Acylsphingosine. Sphingomyelin + H2O <=> N-Acylsphingosine + Choline phosphate (R02541, EC 3.1.4.12). Catalysed by sphingomyelin phosphodiesterase: 111681621, 111688342; sphingomyelin phosphodiesterase 2: nSMase (111676886); sphingomyelin phosphodiesterase 4: 111676383.
N-Acylsphingosine => Ceramide phosphoethanolamine. Phosphatidylethanolamine + N-Acylsphingosine <=> Ceramide phosphoethanolamine + 1,2-Diacyl-sn-glycerol (R13541, EC 2.7.8.48). Catalysed by ceramide phosphoethanolamine synthase / phosphatidylethanolamine phospholipase C: SMSr (111686769).
Sphingosine => N-Acylsphingosine. Acyl-CoA + Sphingosine <=> CoA + N-Acylsphingosine (R01496, EC 2.3.1.291). Catalysed by sphingoid base N-palmitoyltransferase: 111685485.
Glucosylceramide => N-Acylsphingosine. Glucosylceramide + H2O <=> D-Glucose + N-Acylsphingosine (R01498, EC 3.2.1.45). Catalysed by glucosylceramidase: 111690973, 111690987; non-lysosomal glucosylceramidase: 111677676.
Lactosylceramide => Glucosylceramide. Lactosylceramide + H2O <=> Glucosylceramide + D-Galactose (R03355, EC 3.2.1.23). Catalysed by beta-galactosidase: 111675028, 111675032, 111675449.
Gangliotriaosylceramide-II3 sulfate => Lactosylceramide sulfate. Gangliotriaosylceramide-II3 sulfate + H2O <=> Lactosylceramide sulfate + N-Acetyl-D-galactosamine (R12963, EC 3.2.1.52). Catalysed by hexosaminidase: Hexo2 (111674777), Hexo1 (111675132), 111683844.
Sphingosine 1-phosphate => Sphingosine. Sphingosine 1-phosphate + H2O <=> Sphingosine + Orthophosphate (R06521, EC 3.1.3.4). Catalysed by phospholipid phosphatase: 111674576, 111674582, 111685999, 111686000, 111686002, 111686003, 111686004, 111686005.
Globoside => alpha-D-Galactosyl-(1->4)-beta-D-galactosyl-(1->4)-beta-D-glucosyl-(1<->1)-ceramide. alpha-D-Galactosyl-(1->4)-beta-D-galactosyl-(1->4)-beta-D-glucosyl-(1<->1)-ceramide + N-Acetyl-D-galactosamine <=> Globoside + H2O (R04184, EC 3.2.1.52). Catalysed by hexosaminidase: Hexo2, Hexo1, 111683844.
D-Galactosyl-N-acetyl-D-galactosaminyl-(N-acetylneuraminyl)-D-galactosyl-D-glucosylceramide => N-Acetyl-D-galactosaminyl-(N-acetylneuraminyl)-D-galactosyl-D-glucosylceramide. D-Galactosyl-N-acetyl-D-galactosaminyl-(N-acetylneuraminyl)-D-galactosyl-D-glucosylceramide + H2O <=> N-Acetyl-D-galactosaminyl-(N-acetylneuraminyl)-D-galactosyl-D-glucosylceramide + D-Galactose (R04633, EC 3.2.1.23). Catalysed by beta-galactosidase: 111675028, 111675032, 111675449.
N-Acetyl-D-galactosaminyl-(N-acetylneuraminyl)-D-galactosyl-D-glucosylceramide => GM3. N-Acetyl-D-galactosaminyl-(N-acetylneuraminyl)-D-galactosyl-D-glucosylceramide + H2O <=> GM3 + N-Acetyl-D-galactosamine (R04586, EC 3.2.1.52). Catalysed by hexosaminidase: Hexo2, Hexo1, 111683844.
GA1 => GA2. GA1 + H2O <=> GA2 + D-Galactose (R05112, EC 3.2.1.23). Catalysed by beta-galactosidase: 111675028, 111675032, 111675449.
GA2 => Lactosylceramide. GA2 + H2O <=> Lactosylceramide + N-Acetyl-D-galactosamine (R03492, EC 3.2.1.52). Catalysed by hexosaminidase: Hexo2, Hexo1, 111683844.
D-Glucosylsphingosine => Sphingosine. D-Glucosylsphingosine + H2O <=> D-Glucose + Sphingosine (R13178, EC 3.2.1.45). Catalysed by glucosylceramidase: 111690973, 111690987; non-lysosomal glucosylceramidase: 111677676.

[Other genes on the map]
Sap-r (111679862): uncharacterized protein LOC111679862 [K12382]

This pathway is Sphingolipid metabolism - Lucilia cuprina (Australian sheep blowfly).
KEGG pathway lcq00600
Class: Metabolism > Lipid metabolism

[Modules complete in this genome]
Sphingosine biosynthesis (M00099)
Sphingosine degradation (M00100)
Ceramide biosynthesis (M00094)
